Pathway: beta-Alanine metabolism - Deinococcus wulumuqiensis
KEGG pathway dwu00410
Organism: Deinococcus wulumuqiensis (Prokaryotes > Bacteria > Deinococcota > Deinococcus)
Genes are placed on KEGG's reference pathway by orthology. The organism may not use every step.
Class: Metabolism > Metabolism of other amino acids

[Reactions]
beta-Alanine <=> 3-Oxopropanoate. beta-Alanine + 2-Oxoglutarate <=> 3-Oxopropanoate + L-Glutamate (R00908, EC 2.6.1.19). Catalysed by 4-aminobutyrate aminotransferase: DVJ83_14220.
beta-Alanine => Pantothenate. ATP + (R)-Pantoate + beta-Alanine <=> AMP + Diphosphate + Pantothenate (R02473, EC 6.3.2.1). Catalysed by pantoate--beta-alanine ligase: DVJ83_05350.
L-Aspartate => beta-Alanine. L-Aspartate <=> beta-Alanine + CO2 (R00489, EC 4.1.1.11). Catalysed by aspartate 1-decarboxylase: DVJ83_07715.
3-Aminopropanal => beta-Alanine. 3-Aminopropanal + NAD+ + H2O <=> beta-Alanine + NADH + H+ (R00904, EC 1.2.1.3). Catalysed by aldehyde dehydrogenase (NAD+): DVJ83_14075.
4-Aminobutyraldehyde => 4-Aminobutanoate. 4-Aminobutyraldehyde + NAD+ + H2O <=> 4-Aminobutanoate + NADH + H+ (R02549, EC 1.2.1.3). Catalysed by aldehyde dehydrogenase (NAD+): DVJ83_14075.
